# Carbohydrate metabolism > plastidial glycolysis > ATP-dependent phosphofructokinase

Organism: Eragrostis curvula
Source: MapMan bin assignment (PLAZA 5.0)

Genes assigned to this bin (3):
- EJB05_22666
- EJB05_43012
- PFK

Identifier: 3.12.1
Parent bin: Carbohydrate metabolism > plastidial glycolysis
